One subsystem of Gemmobacter-aquarius (paromita98/RECONSTRUCTION-OF-GENOME-SCALE-METABOLIC-MODEL), a genome-scale metabolic model of Paragemmobacter aquarius: 10 reactions and 2 genes.

reaction | equation | compartment | EC | gene rule | PMID
hypoxanthine:NAD+ oxidoreductase | H2O + NAD + HYXN <-> H+ + NADH + XAN | cytosol | 1.17.1.4, 1.1.1.204 | NZ_CP028918_1_1836459_1834108 | -
xanthine:NAD+ oxidoreductase | H2O + NAD + XAN <-> H+ + NADH + Urate | cytosol | 1.17.1.4, 1.1.1.204 | NZ_CP028918_1_1836459_1834108 | -
Xanthine:oxygen oxidoreductase | H2O + O2 + XAN -> H2O2 + Urate | cytosol | 1.17.3.2, 1.1.3.22 | NZ_CP028918_1_162858_165269 | -
Hypoxanthine:oxygen oxidoreductase | H2O + O2 + HYXN -> H2O2 + XAN | cytosol | 1.17.3.2, 1.1.3.22 | NZ_CP028918_1_162858_165269 | -
1-methylxanthine:oxygen oxidoreductase | H2O + O2 + 1-Methylxanthine -> H2O2 + 1-Methyluric acid | cytosol | 1.17.3.2, 1.1.3.22 | NZ_CP028918_1_162858_165269 | -
1,7-dimethylxanthine:oxygen oxidoreductase | H2O + O2 + Paraxanthine -> H2O2 + 1,7-Dimethyluric acid | cytosol | 1.17.3.2, 1.1.3.22 | NZ_CP028918_1_162858_165269 | -
3,7-dimethylxanthine:oxygen oxidoreductase | H2O + O2 + Theobromine -> H2O2 + 3,7-Dimethyluric acid | cytosol | 1.17.3.2, 1.1.3.22 | NZ_CP028918_1_162858_165269 | -
7-methylxanthine:oxygen oxidoreductase | H2O + O2 + 7-Methylxanthine -> H2O2 + 7-Methyluric acid | cytosol | 1.17.3.2, 1.1.3.22 | NZ_CP028918_1_162858_165269 | -
6-mercaptopurin:oxygen oxidoreductase | 2 H2O + 2 O2 + Mercaptopurine -> 2 H2O2 + 6-Thiourate | cytosol | 1.17.3.2, 1.1.3.22 | NZ_CP028918_1_162858_165269 | -
4-imidazolone-5-propanoate:oxygen oxidoreductase | H2O + H+ + O2 + 4-Imidazolone-5-propanoate -> H2O2 + Hydantoin-propionate | cytosol | 1.17.3.2, 1.1.3.22 | NZ_CP028918_1_162858_165269 | -

Genes: NZ_CP028918_1_1836459_1834108, NZ_CP028918_1_162858_165269

Subsystem: caffeine degradation III (bacteria, via demethylation)